steviol biosynthesis

Organism: Oryza rufipogon
Source: OrufipogonCyc enzyme list, placed on PMN pathways by enzyme name (computationally predicted pathway/genome database)

Reactions in order:
1. H+ + ent-kaurene + dioxygen + NADPH => H2O + NADP+ + ent-kaurenol (EC 1.14.13.78; 1.14.13.78-RXN)
   enzyme: ent-kaur-16-ene oxidase, encoded by ORUFI06G20020, ORUFI06G20040, ORUFI06G20070, ORUFI06G20090, ORUFI06G20100
2. ent-kaurenol + NADPH + H+ + dioxygen => ent-kaurenal + NADP+ + 2 H2O (EC 1.14.13.78; RXN-5242)
   enzyme: ent-kaurenol 19-dehydrogenase, encoded by ORUFI06G20020, ORUFI06G20040, ORUFI06G20070, ORUFI06G20090, ORUFI06G20100
3. ent-kaurenal + NADPH + dioxygen => ent-kaur-16-en-19-oate + NADP+ + H2O (EC 1.14.13.78; RXN-7580)
   enzyme: ent-kaurenal 19-hydroxylase, encoded by ORUFI06G20020, ORUFI06G20040, ORUFI06G20070, ORUFI06G20090, ORUFI06G20100
4. ent-kaur-16-en-19-oate + a reduced [NADPH-hemoprotein reductase] + dioxygen => steviol + an oxidized [NADPH-hemoprotein reductase] + H2O (EC 1.14.14.M48; RXN-13510)
   no enzyme is linked to this step in the database

Genes (5): ORUFI06G20020, ORUFI06G20040, ORUFI06G20070, ORUFI06G20090, ORUFI06G20100

Identifier: PWY-7070
Pathway class: Diterpenoid Biosynthesis
Linked pathways: steviol -> steviol glucoside biosynthesis (rebaudioside A biosynthesis); ent-kaur-16-en-19-oate -> GA12 biosynthesis
Expected taxonomic range: Spermatophyta
Expected taxonomic range: Spermatophyta
References: PMID 19000919, 19131254, 18329674, 8806729, 14561506, 17397883

Summary (from the reference record of this pathway):
The diterpenoid steviol is the aglycone precursor of the sweet principles in Stevia rebaudiana representing the entry compound to the steviol glucoside biosynthesis. Steviol has been reported to show promise as cancer preventive agent in various in vitro anticancer tests [PMID 19131254], offer therapeuthic benefits through anti-inflammatory and immunomodulatory actions [PMID 19000919] and is involved in the regulation of plant growth processes [PMID 18329674] but is generally considered less efficient than the corresponding glucosides (see steviol glucoside biosynthesis (rebaudioside A biosynthesis)). The steviol biosynthesis shares at least four steps with the biosynthesis of the diterpenoid plant hormone gibberellin A12 (see GA12 biosynthesis). Therefore, the C-13 hydroxylation of ent-kaur-16-en-19-oate is not only the first committed step towards the formation of the various steviol glucosides by a number of glucosyltransferases but also an important divergence point away from the gibberellin biosynthesis. There has been some controversy with regard to the characterization of the ent-kaurenoic acid 13-hydroxylase. The enzyme was reported to have been purified to homogeneity from the stroma of Stevia rebaudiana and shown to catalyze the formation of steviol from ent-kaurenoic acid [PMID 8806729]. However, other authors, e.g. [PMID 14561506] [PMID 17397883] have argued that the nature of the reported enzyme is inconsistent with other oxidases in the pathway with regard to cell localization and that the reported N-terminal sequence used in other laboratories failed in cloning the gene or gene fragments. Instead a patent was filed from the above mentioned authors (Brandle, J., Richman, A.) that reported various genes with kaurenoic acid 13-hydroxylase activity. More research is needed to clarify the question whether or not one and/or the other of the reported genes and enzymes represent the kaurenoic acid 13-hydroxylase in question.
